RNA biosynthesis > DNA-dependent RNA polymerase (Pol) complexes > Pol V catalytic components > subunit 2
Oryza brachyantha, MapMan bin assignment (PLAZA 5.0)

Identifier: 15.1.5.2
Parent bin: RNA biosynthesis > DNA-dependent RNA polymerase (Pol) complexes > Pol V catalytic components

Genes assigned to this bin (2):
- OB08G14500
- LOC102702932 (DNA-directed RNA polymerases IV and V subunit 2-like)
